One subsystem of EMBL GEMs Dasania marina DSM 21967, a genome-scale metabolic model of Dasania marina DSM 21967: 20 reactions and 13 genes.
The model file names no subsystems; reactions are grouped by the subsystem or pathway that their identifiers have in BiGG, VMH, KEGG or MetaCyc, so a group may be only a fragment of its pathway.

reaction | equation | compartment | EC | gene rule | PMID
3,4DHBZt2 | 3,4-Dihydroxybenzoate [extracellular space] <-> 3,4-Dihydroxybenzoate [periplasm] | several | - | WP_019529764.1 | -
DHCINM transport via diffusion  extracellular to periplasm | 3,4-Dihydroxy-trans-cinnamate [extracellular space] <-> 3,4-Dihydroxy-trans-cinnamate [periplasm] | several | - | - | -
4-hydroxybenzaldehyde transport via diffusion (extracellular to periplasm) | 4-Hydroxybenzaldehyde [extracellular space] <-> 4-Hydroxybenzaldehyde [periplasm] | several | - | WP_019531663.1 or WP_083921398.1 | -
Butanol transport via diffusion (extracellular to periplasm) | Butanol [extracellular space] <-> Butanol [periplasm] | several | - | WP_019531663.1 or WP_083921398.1 | -
Catechol transport via diffusion  extracellular to periplasm | Catechol [extracellular space] <-> Catechol [periplasm] | several | - | - | -
CHOLS LPAREN ex RPAREN | Choline sulfate [extracellular space] <-> Choline sulfate [periplasm] | several | - | WP_026244432.1 | -
Fe-enterobactin transport via ton system (extracellular) | Fe-enterobactin [extracellular space] + H+ [periplasm] -> H+ [cytosol] + Fe-enterobactin [periplasm] | several | - | WP_019530670.1 and WP_019530671.1 and WP_019531207.1 | -
Ferulate transport via diffusion  extracellular to periplasm | Ferulate [extracellular space] <-> Ferulate [periplasm] | several | - | - | -
Guanine transport via diffusion (extracellular to periplasm) | Guanine [extracellular space] <-> Guanine [periplasm] | several | - | WP_019531663.1 or WP_083921398.1 | -
4-hydroxyphenylacetate transport via diffusion (extracellular to periplasm) | 4-Hydroxyphenylacetate [extracellular space] <-> 4-Hydroxyphenylacetate [periplasm] | several | - | WP_019531230.1 | -
Isobutyrate transport via diffusion (extracellular to periplasm) | Isobutyrate [extracellular space] <-> Isobutyrate [periplasm] | several | - | WP_019531663.1 or WP_083921398.1 | -
Oxalate:Formate antiporter (extracellular to periplasm) | Oxalate [extracellular space] <-> Oxalate [periplasm] | several | - | WP_019531663.1 or WP_083921398.1 | -
P Xylt1 | P-methyltoluene [extracellular space] <-> P-methyltoluene [periplasm] | several | - | - | -
Toluene  outer membrane porin transport | Toluene [extracellular space] <-> Toluene [periplasm] | several | - | WP_019529373.1 or WP_019531663.1 or WP_083921398.1 | -
Vanillin transport via diffusion  extracellular to periplasm | Vanillin [extracellular space] <-> Vanillin [periplasm] | several | - | - | -
Vanillate transport via diffusion  extracellular to periplasm | Vanillate [extracellular space] <-> Vanillate [periplasm] | several | - | - | -
Novobiocin transport via diffusion (extracellular to periplasm) | Novobiocin [extracellular space] <-> Novobiocin [periplasm] | several | - | none (spontaneous) | -
Novobiocin transport via TolC system | H+ [periplasm] + Novobiocin [periplasm] -> H+ [cytosol] + Novobiocin [extracellular space] | several | - | (WP_019528402.1 and WP_019528595.1 and WP_026244373.1) or (WP_019528402.1 and WP_019528595.1 and WP_026244684.1) | -
Rifampin transport via diffusion (extracellular to periplasm) | Rifampin [extracellular space] <-> Rifampin [periplasm] | several | - | none (spontaneous) | -
Rifampin transport via TolC system | H+ [periplasm] + Rifampin [periplasm] -> H+ [cytosol] + Rifampin [extracellular space] | several | - | (WP_019528402.1 and WP_019528595.1 and WP_026244373.1) or (WP_019528402.1 and WP_019528595.1 and WP_026244684.1) | -

Genes: WP_019529764.1, WP_019531663.1, WP_083921398.1, WP_026244432.1, WP_019530670.1, WP_019530671.1, WP_019531207.1, WP_019531230.1, WP_019528402.1, WP_019528595.1, WP_026244373.1, WP_026244684.1, WP_019529373.1

Subsystem: Transport, Outer Membrane